Path2Models BMID000000142685: Carbon fixation pathways in prokaryotes
Organism: Exiguobacterium antarcticum (strain B7)
26 reactions and 43 genes.
The model assigns no subsystems; reactions are grouped by the KEGG pathway of their KEGG reaction, so a group may be only a fragment of its pathway. Arrows are two-way because the pipeline did not curate directions.

- ADP + phosphate + succinyl-CoA(5-) <-> CoA + succinate(2-) + ATP in the intracellular. Succinate:CoA ligase (ADP-forming) (EC 6.2.1.4, 6.2.1.5), encoded by Eab7_1741 or Eab7_1742.
- H(+) + succinate(2-) + FAD <-> H(+) + FADH2 + fumarate(2-) in the intracellular. Succinate:(acceptor) oxidoreductase (EC 1.3.5.1, 1.3.99.1), encoded by Eab7_2003 or Eab7_2004 or Eab7_2005.
- H2O + fumarate(2-) <-> (S)-malate in the intracellular. (S)-malate hydro-lyase (fumarate-forming) (EC 4.2.1.2), encoded by Eab7_1595.
- H(+) + NADH(2-) + oxaloacetate <-> NAD(+) + (S)-malate in the intracellular. (S)-malate:NAD+ oxidoreductase (EC 1.1.1.299, 1.1.1.37, 1.1.1.38), encoded by Eab7_2053.
- succinyl-CoA(5-) + (S)-malate <-> (S)-malyl-CoA + succinate(2-) in the intracellular. succinyl-CoA:malate CoA-transferase (EC 2.8.3.-), encoded by Eab7_1741 or Eab7_1742.
- H(+) + NADH(2-) + acetoacetyl-CoA(4-) <-> (S)-3-hydroxybutanoyl-CoA(4-) + NAD(+) in the intracellular. (S)-3-Hydroxybutanoyl-CoA:NAD+ oxidoreductase (EC 1.1.1.157, 1.1.1.211, 1.1.1.35), encoded by Eab7_2198 or Eab7_0372.
- H2O + crotonoyl-CoA(4-) <-> (S)-3-hydroxybutanoyl-CoA(4-) in the intracellular. (S)-3-Hydroxybutanoyl-CoA hydro-lyase (EC 4.2.1.-, 4.2.1.116, 4.2.1.17, 4.2.1.55), encoded by Eab7_0370.
- H2O + cis-aconitate(3-) <-> isocitrate(3-) in the intracellular. isocitrate hydro-lyase (cis-aconitate-forming) (EC 4.2.1.3), encoded by Eab7_1104.
- CO(2) + 2-oxoglutarate + NADPH <-> NADP(+) + isocitrate(3-) in the intracellular. Isocitrate:NADP+ oxidoreductase (decarboxylating) (EC 1.1.1.42), encoded by Eab7_2054.
- (6R)-5,10-methylenetetrahydrofolate + NADP(+) <-> (6R)-5,10-methenyltetrahydrofolate + NADPH in the intracellular. 5,10-methylenetetrahydrofolate:NADP+ oxidoreductase (EC 1.5.1.5), encoded by Eab7_0873.
- H2O + (6R)-5,10-methenyltetrahydrofolate <-> H(+) + 10-formyltetrahydrofolate(2-) in the intracellular. 5,10-Methenyltetrahydrofolate 5-hydrolase (decyclizing) (EC 3.5.4.9, 6.3.4.3), encoded by Eab7_0873.
- ATP + formate + (6S)-5,6,7,8-tetrahydrofolate <-> 10-formyltetrahydrofolate(2-) + ADP + phosphate in the intracellular. Formate:tetrahydrofolate ligase (ADP-forming) (EC 3.5.4.9, 6.3.4.3), encoded by Eab7_0553 or Eab7_0432 or Eab7_0433.
- H2O + cis-aconitate(3-) <-> citrate in the intracellular. citrate hydro-lyase (cis-aconitate-forming) (EC 4.2.1.3, 4.2.1.4), encoded by Eab7_1104.
- CoA + citrate + ATP <-> acetyl-CoA(4-) + oxaloacetate + ADP + phosphate in the intracellular. acetyl-CoA:oxaloacetate C-acetyltransferase [(pro-S)-carboxymethyl-forming, ADP-phosphorylating] (EC 2.3.3.8, 4.1.3.6), encoded by Eab7_2055.
- diphosphate(3-) + AMP + acetyl-CoA(4-) <-> CoA + acetate + ATP in the intracellular. Acetate:CoA ligase (AMP-forming) (EC 6.2.1.1), encoded by Eab7_2083.
- acetyl phosphate(2-) + ADP <-> acetate + ATP in the intracellular. ATP:acetate phosphotransferase (EC 2.7.2.1, 2.7.2.15), encoded by Eab7_2072.
- CoA + acetoacetyl-CoA(4-) <-> 2 acetyl-CoA(4-) in the intracellular. Acetyl-CoA:acetyl-CoA C-acetyltransferase (EC 2.3.1.16, 2.3.1.9), encoded by Eab7_1131.
- CoA + acetyl phosphate(2-) <-> acetyl-CoA(4-) + phosphate in the intracellular. acetyl-CoA:phosphate acetyltransferase (EC 2.3.1.8), encoded by Eab7_0206.
- H(+) + malonyl-CoA(5-) + ADP + phosphate <-> acetyl-CoA(4-) + ATP + bicarbonate in the intracellular. Acetyl-CoA:carbon-dioxide ligase (ADP-forming) (EC 6.4.1.2), encoded by Eab7_0870 or Eab7_0871 or Eab7_2059 or Eab7_2060.
- pyruvate + ATP + bicarbonate <-> H(+) + oxaloacetate + ADP + phosphate in the intracellular. Pyruvate:carbon-dioxide ligase (ADP-forming) (EC 6.4.1.1), encoded by Eab7_1843.
- H(+) + oxaloacetate + phosphate <-> CO(2) + H2O + phosphoenolpyruvate in the intracellular. phosphate:oxaloacetate carboxy-lyase (adding phosphate;phosphoenolpyruvate-forming) (EC 4.1.1.31), encoded by Eab7_2132.
- 2 H(+) + CO(2) + 2 reduced ferredoxin + succinyl-CoA(5-) <-> CoA + 2 oxidized ferredoxin + 2-oxoglutarate in the intracellular. 2-oxoglutarate:ferredoxin oxidoreductase (decarboxylating) (EC 1.2.7.3), encoded by Eab7_1002 or Eab7_1003 or Eab7_0358 or Eab7_0888 or Eab7_1564 or Eab7_1565 or Eab7_1857.
- H(+) + CO(2) + reduced ferredoxin + acetyl-CoA(4-) <-> CoA + oxidized ferredoxin + pyruvate in the intracellular. pyruvate:ferredoxin 2-oxidoreductase (CoA-acetylating) (EC 1.2.7.-, 1.2.7.1), encoded by Eab7_0358 or Eab7_0359 or Eab7_0360 or Eab7_0361 or Eab7_0581 or Eab7_0888 or Eab7_1857 or Eab7_1858 or Eab7_1859 or Eab7_1860.
- H2O + pyruvate + ATP <-> 2 H(+) + AMP + phosphoenolpyruvate + phosphate in the intracellular. ATP:pyruvate,water phosphotransferase (EC 2.7.9.2), encoded by Eab7_2057.
- (R)-methylmalonyl-CoA(5-) <-> (S)-methylmalonyl-CoA(5-) in the intracellular. Methylmalonyl-CoA epimerase (EC 5.1.99.1), encoded by Eab7_0513.
- H2O + acryloyl-CoA(4-) <-> 3-hydroxypropanoyl-CoA(4-) in the intracellular. 3-Hydroxypropionyl-CoA hydro-lyase (EC 4.2.1.116, 4.2.1.17), encoded by Eab7_0370.